Cell division > DNA replication > preinitiation > MCM replicative DNA helicase complex > component MCM3
Chenopodium quinoa, MapMan bin assignment (MapMan store resource 546)

Identifier: 13.1.1.2.2
Parent bin: Cell division > DNA replication > preinitiation > MCM replicative DNA helicase complex

Genes assigned to this bin (2):
- aur62027610-ra
- aur62030235-ra
